PpGpp biosynthesis in Mycolicibacterium insubricum

Class: Purine metabolism. Proteins placed by automatic annotation (unreviewed entries).

Sub-pathway: ppGpp from GTP
Step 1 of 2: GTP diphosphokinase (EC 2.7.6.5). Genes: BST26_21090 (A0A1X0CP04)
  GTP + ATP = guanosine 3'-diphosphate 5'-triphosphate + AMP [RHEA:22088]
